Pathway: Teichoic acid biosynthesis - Porphyromonas somerae
KEGG pathway psoe00552
Organism: Porphyromonas somerae (Prokaryotes > Bacteria > Bacteroidota > Porphyromonas)
The steps and any description are KEGG's general ones. This genome's genes are matched to them by orthology.
Class: Metabolism > Glycan biosynthesis and metabolism

[Reactions]
di-trans,poly-cis-Undecaprenyl diphosphate => di-trans,poly-cis-Undecaprenyl phosphate. di-trans,poly-cis-Undecaprenyl diphosphate + H2O <=> di-trans,poly-cis-Undecaprenyl phosphate + Orthophosphate (R05627, EC 3.6.1.27). Catalysed by undecaprenyl-diphosphatase: uppP (CE91St14_17000); undecaprenyl-diphosphatase: CE91St14_04570.
